Chloroalkane and chloroalkene degradation - Streptomyces gardneri
KEGG pathway sgx00625
Organism: Streptomyces gardneri (Prokaryotes > Bacteria > Actinomycetota > Streptomyces)
Genes are placed on KEGG's reference pathway by orthology. The organism may not use every step.
Class: Metabolism > Xenobiotics biodegradation and metabolism

## Reactions
1,2-Dichloroethane => 2-Chloroethanol. 1,2-Dichloroethane + H2O <=> 2-Chloroethanol + Hydrochloric acid (R05284, EC 3.8.1.5). Catalysed by haloalkane dehalogenase: H4W23_01335.
Chloroacetaldehyde => Chloroacetic acid. Chloroacetaldehyde + NAD+ + H2O <=> Chloroacetic acid + NADH + H+ (R05286, EC 1.2.1.3). Catalysed by aldehyde dehydrogenase (NAD+): H4W23_08490, H4W23_12065, H4W23_18385, H4W23_25230.
trans-1,3-Dichloropropene => trans-3-Chloro-2-propene-1-ol. trans-1,3-Dichloropropene + H2O <=> trans-3-Chloro-2-propene-1-ol + Hydrochloric acid (R05367, EC 3.8.1.5). Catalysed by haloalkane dehalogenase: H4W23_01335.
trans-3-Chloro-2-propene-1-ol => trans-3-Chloroallyl aldehyde. trans-3-Chloro-2-propene-1-ol + NAD+ <=> trans-3-Chloroallyl aldehyde + NADH + H+ (R05233, EC 1.1.1.1). Catalysed by S-(hydroxymethyl)glutathione dehydrogenase / alcohol dehydrogenase: H4W23_08485, H4W23_11840.
trans-3-Chloroallyl aldehyde => trans-3-Chloroacrylic acid. trans-3-Chloroallyl aldehyde + H2O <=> trans-3-Chloroacrylic acid + 2 H+ (R05237, EC 1.2.1.3). Catalysed by aldehyde dehydrogenase (NAD+): H4W23_08490, H4W23_12065, H4W23_18385, H4W23_25230.
cis-1,3-Dichloropropene => cis-3-Chloro-2-propene-1-ol. cis-1,3-Dichloropropene + H2O <=> cis-3-Chloro-2-propene-1-ol + Hydrochloric acid (R05368, EC 3.8.1.5). Catalysed by haloalkane dehalogenase: H4W23_01335.
cis-3-Chloro-2-propene-1-ol => cis-3-Chloroallyl aldehyde. cis-3-Chloro-2-propene-1-ol + NAD+ <=> cis-3-Chloroallyl aldehyde + NADH + H+ (R05234, EC 1.1.1.1). Catalysed by S-(hydroxymethyl)glutathione dehydrogenase / alcohol dehydrogenase: H4W23_08485, H4W23_11840.
cis-3-Chloroallyl aldehyde => cis-3-Chloroacrylic acid. cis-3-Chloroallyl aldehyde + H2O <=> cis-3-Chloroacrylic acid + 2 H+ (R05238, EC 1.2.1.3). Catalysed by aldehyde dehydrogenase (NAD+): H4W23_08490, H4W23_12065, H4W23_18385, H4W23_25230.
